AMP biosynthesis via de novo pathway in Campylobacter corcagiensis

Class: Purine metabolism. Proteins placed by automatic annotation (unreviewed entries).

Sub-pathway: AMP from IMP
Step 1 of 2: adenylosuccinate synthase (EC 6.3.4.4). Genes: purA (IMC76_04880, A0A7M1LDN4)
  IMP + L-aspartate + GTP = N(6)-(1,2-dicarboxyethyl)-AMP + GDP + phosphate + 2 H(+) [RHEA:15753]
Step 2 of 2: adenylosuccinate lyase (EC 4.3.2.2). Genes: IMC76_03515 (A0A7M1LHS5)
  N(6)-(1,2-dicarboxyethyl)-AMP = fumarate + AMP [RHEA:16853]
  (2S)-2-[5-amino-1-(5-phospho-beta-D-ribosyl)imidazole-4-carboxamido]succinate = 5-amino-1-(5-phospho-beta-D-ribosyl)imidazole-4-carboxamide + fumarate [RHEA:23920]
